Phenylacetate degradation in Blastococcus saxobsidens DD2

Class: Aromatic compound metabolism. Proteins placed by automatic annotation (unreviewed entries).

Member: phenylacetate--CoA ligase (EC 6.2.1.30). Genes: paaK (BLASA_2821, H6RKS6)
  2-phenylacetate + ATP + CoA = phenylacetyl-CoA + AMP + diphosphate [RHEA:20956]
